# Pentose and glucuronate interconversions - Kalymmatonema gypsitolerans
KEGG pathway scys00040
Organism: Kalymmatonema gypsitolerans (Prokaryotes > Bacteria > Cyanobacteriota > Kalymmatonema)
Genes are placed on KEGG's reference pathway by orthology. The organism may not use every step.
Class: Metabolism > Carbohydrate metabolism

Reactions:
* UDP-glucose <=> UDP-glucuronate. UDP-glucose + H2O + 2 NAD+ <=> UDP-glucuronate + 2 NADH + 2 H+ (R00286, EC 1.1.1.22). Catalysed by UDPglucose 6-dehydrogenase: NIES4073_70480.
* Xylitol <=> D-Xylulose. Xylitol + NAD+ <=> D-Xylulose + NADH + H+ (R01896, EC 1.1.1.14). Catalysed by L-iditol 2-dehydrogenase: NIES4073_41510, NIES4073_79020.
* D-Xylulose <=> D-Xylulose 5-phosphate. ATP + D-Xylulose <=> ADP + D-Xylulose 5-phosphate (R01639, EC 2.7.1.17). Catalysed by xylulokinase: NIES4073_24400, NIES4073_38290.
* D-Glucose 1-phosphate => UDP-glucose. UTP + D-Glucose 1-phosphate <=> Diphosphate + UDP-glucose (R00289, EC 2.7.7.9). Catalysed by UTP--glucose-1-phosphate uridylyltransferase: NIES4073_42770.
* 2,5-Dioxopentanoate => 2-Oxoglutarate. 2,5-Dioxopentanoate + NAD+ + H2O <=> 2-Oxoglutarate + NADH + H+ (R11768, EC 1.2.1.-). Catalysed by alpha-ketoglutaric semialdehyde dehydrogenase: NIES4073_29870.
* D-Ribulose 5-phosphate <=> D-Xylulose 5-phosphate (R01529, EC 5.1.3.1). Catalysed by ribulose-phosphate 3-epimerase: NIES4073_79830.
* D-Ribulose <=> D-Ribulose 5-phosphate. ATP + D-Ribulose <=> ADP + D-Ribulose 5-phosphate (R01526, EC 2.7.1.47). Catalysed by D-ribulokinase: NIES4073_52460.

Compounds on the reference map, across all species:
Pyruvate; 2-Oxoglutarate; UDP-glucose; D-Glucose 1-phosphate; Glycerone phosphate; Glycerol; UDP-glucuronate; D-Xylose; D-Glucuronate; D-Ribulose 5-phosphate; 2-Dehydro-3-deoxy-D-gluconate; D-Arabinose; D-Xylulose 5-phosphate; L-Arabinose; Glycolaldehyde; D-Ribulose; D-Xylulose; L-Xylulose; D-Galacturonate; Xylitol; 2,5-Dioxopentanoate; Pectate; Ribitol; D-Lyxose; D-Xylonate; L-Ribulose; D-Mannonate; L-Arabitol; D-Tagaturonate; 3-Dehydro-L-gulonate; Pectin; CDP-ribitol; L-Gulonate; D-Altronate; D-Fructuronate; D-Ribitol 5-phosphate; L-Ribulose 5-phosphate; L-Lyxose; D-Arabitol; D-Xylonolactone; Digalacturonate; L-Glyceraldehyde; D-Xylono-1,4-lactone; beta-D-Glucuronoside; L-Xylulose 5-phosphate; 2-Dehydro-3-deoxy-D-xylonate; 5-Dehydro-4-deoxy-D-glucuronate; (4S)-4,6-Dihydroxy-2,5-dioxohexanoate; (4R,5S)-4,5,6-Trihydroxy-2,3-dioxohexanoate; D-Glucuronate 1-phosphate; L-Xylonate; L-Lyxonate; 4-(4-Deoxy-alpha-D-gluc-4-enuronosyl)-D-galacturonate; L-Xylulose 1-phosphate; 3-Dehydro-L-gulonate 6-phosphate; L-Galactonate; 2-Dehydro-3-deoxy-L-galactonate; D-Ribulose 1-phosphate; 4-Deoxy-L-threo-hex-4-enopyranuronate

Related pathways:
* Glycolysis / Gluconeogenesis; Citrate cycle (TCA cycle); Pentose phosphate pathway; Galactose metabolism; Ascorbate and aldarate metabolism; Amino sugar and nucleotide sugar metabolism; Glycerolipid metabolism; Inositol phosphate metabolism; Riboflavin metabolism
